# Chromatin organisation > histone chaperone activities > HIRA histone chaperone complex > component HIRA

Organism: Solanum lycopersicum
Source: MapMan bin assignment (PLAZA 5.0)

Genes assigned to this bin (1):
- LOC101255760 (protein HIRA)

Identifier: 12.2.3.1
Parent bin: Chromatin organisation > histone chaperone activities > HIRA histone chaperone complex
